Organism: Phytopseudomonas flavescens. Proteins placed by automatic annotation (unreviewed entries).

Sub-pathway: glycolate from 2-phosphoglycolate
Step 1 of 1: phosphoglycolate phosphatase (EC 3.1.3.18). Genes: FHR27_004900 (A0A7Y9XRM8)
  2-phosphoglycolate + H2O = glycolate + phosphate [RHEA:14369]

Pathway: glycolate biosynthesis (organic acid metabolism) in Phytopseudomonas flavescens.
